A KEGG organism pathway
Organism: Flavobacterium channae (Prokaryotes > Bacteria > Bacteroidota > Flavobacterium)
Genes are placed on KEGG's reference pathway by orthology. The organism may not use every step.
Only part of this genome's gene assignments is listed here.

[Genes]
LOS89_05620: C1 family peptidase [K01372; EC 3.4.22.40]
hutH (LOS89_06945): histidine ammonia-lyase [K01745; EC 4.3.1.3]
LOS89_07540: SDR family oxidoreductase [K04708; EC 1.1.1.102]

Name of this pathway: Cornified envelope formation - Flavobacterium channae
KEGG pathway fcb04382
Class: Organismal Systems > Development and regeneration
